EMBL GEMs Desulfovibrio ferrireducens DSM 16995: Membrane Lipid Metabolism
Organism: Desulfovibrio ferrireducens DSM 16995
30 reactions and 7 genes.
The model file names no subsystems; reactions are grouped by the subsystem or pathway that their identifiers have in BiGG, VMH, KEGG or MetaCyc, so a group may be only a fragment of its pathway.

reaction | equation | compartment | EC | gene rule | PMID
ACACT7r: Acetyl-CoA C-acyltransferase (tetradecanoyl-CoA) (r) | Acetyl-CoA + Tetradecanoyl-CoA (n-C14:0CoA) <-> 3-Oxohexadecanoyl-CoA + CoA | cytosol | 2.3.1.9 | - | -
HACD7: 3-hydroxyacyl-CoA dehydrogenase (3-oxohexadecanoyl-CoA) | 3-Oxohexadecanoyl-CoA + H+ + NADH <-> (S)-3-Hydroxyhexadecanoyl-CoA + NAD+ | cytosol | 1.1.1.35 | - | -
ECOAH7: 3-hydroxyacyl-CoA dehydratase (3-hydroxyhexadecanoyl-CoA) | (S)-3-Hydroxyhexadecanoyl-CoA <-> H2O + Trans-Hexadec-2-enoyl-CoA | cytosol | 4.2.1.74 | - | -
CTECOAI7: 3-cis-2-trans-enoyl-CoA isomerase | Hexadecenoyl-CoA (n-C16:1CoA) <-> Trans-Hexadec-2-enoyl-CoA | cytosol | 5.3.3.8 | WP_092157318.1 | -
HACD7i: 3-hydroxyacyl-CoA dehydrogenase (3-oxohexadecanoyl-CoA) | (S)-3-Hydroxyhexadecanoyl-CoA + NAD+ -> 3-Oxohexadecanoyl-CoA + H+ + NADH | cytosol | 1.1.1.35 | WP_092157318.1 | -
ACCOAC: Acetyl-CoA carboxylase | Acetyl-CoA + ATP + Bicarbonate -> ADP + H+ + Malonyl-CoA + Phosphate | cytosol | 6.4.1.2 | - | -
MCOATA: Malonyl-CoA-ACP transacylase | Acyl carrier protein + Malonyl-CoA <-> CoA + Malonyl-[acyl-carrier protein] | cytosol | 2.3.1.86 | WP_092158050.1 or (WP_092157183.1 and WP_092158050.1) | -
KAS14: Beta-ketoacyl-ACP synthase | Acetyl-ACP + H+ + Malonyl-[acyl-carrier protein] -> Acyl carrier protein + Acetoacetyl-ACP + CO2 | cytosol | 2.3.1.86 | WP_092157180.1 or WP_092157184.1 or WP_092158288.1 | -
ACOATA: Acetyl-CoA ACP transacylase | Acyl carrier protein + Acetyl-CoA <-> Acetyl-ACP + CoA | cytosol | 2.3.1.86 | WP_092157180.1 or WP_092157184.1 or WP_092158288.1 or (WP_092157183.1 and WP_092158288.1) | -
KAS15: Beta-ketoacyl-ACP synthase (2) | Acetyl-CoA + H+ + Malonyl-[acyl-carrier protein] -> Acetoacetyl-ACP + CO2 + CoA | cytosol | 2.3.1.180 | WP_092157180.1 or WP_092157184.1 or WP_092158288.1 | -
MACPD: Malonyl-ACP decarboxylase | H+ + Malonyl-[acyl-carrier protein] -> Acetyl-ACP + CO2 | cytosol | 4.1.1.87 | WP_092157180.1 or WP_092157184.1 or WP_092158288.1 | -
ACOAD8f: Acyl-CoA dehydrogenase (octadecanoyl-CoA) | FAD + Stearoyl-CoA (n-C18:0CoA) <-> FADH2 + Trans-Octadec-2-enoyl-CoA | cytosol | - | - | -
CTECOAI8: 3-cis-2-trans-enoyl-CoA isomerase | Octadecenoyl-CoA (n-C18:1CoA) <-> Trans-Octadec-2-enoyl-CoA | cytosol | 5.3.3.8 | WP_092157318.1 | -
CTECOAI6: 3-cis-2-trans-enoyl-CoA isomerase | Tetradecenoyl-CoA (n-C14:1CoA) <-> Trans-Tetradec-2-enoyl-CoA | cytosol | 5.3.3.8 | WP_092157318.1 | -
ECOAH6: 3-hydroxyacyl-CoA dehydratase (3-hydroxytetradecanoyl-CoA) | (S)-3-Hydroxytetradecanoyl-CoA <-> H2O + Trans-Tetradec-2-enoyl-CoA | cytosol | 4.2.1.74 | - | -
HACD6i: 3-hydroxyacyl-CoA dehydrogenase (3-oxotetradecanoyl-CoA) | (S)-3-Hydroxytetradecanoyl-CoA + NAD+ -> 3-Oxotetradecanoyl-CoA + H+ + NADH | cytosol | 1.1.1.35 | WP_092157318.1 | -
CDAPPA_EC: CDP-Diacylglycerol pyrophostatase (Ecoli) | H2O + 0.02 CDPdiacylglycerol (E coli) -> CMP + 2 H+ + 0.02 Phosphatidate (E.coli) | cytosol | - | - | -
DASYN_EC: CDP-Diacylglycerol synthetase (Ecoli) | CTP + H+ + 0.02 Phosphatidate (E.coli) <-> Diphosphate + 0.02 CDPdiacylglycerol (E coli) | cytosol | - | WP_092159510.1 | -
HACD1: 3-hydroxyacyl-CoA dehydrogenase (acetoacetyl-CoA) | Acetoacetyl-CoA + H+ + NADH <-> (S)-3-Hydroxybutanoyl-CoA + NAD+ | cytosol | 1.1.1.35 | - | -
HACD1i: 3-hydroxyacyl-CoA dehydrogenase (acetoacetyl-CoA) | (S)-3-Hydroxybutanoyl-CoA + NAD+ -> Acetoacetyl-CoA + H+ + NADH | cytosol | 1.1.1.35 | WP_092157318.1 | -
HACD2: 3-hydroxyacyl-CoA dehydrogenase (3-oxohexanoyl-CoA) | 3-Oxohexanoyl-CoA + H+ + NADH <-> (S)-3-Hydroxyhexanoyl-CoA + NAD+ | cytosol | 1.1.1.35 | - | -
HACD2i: 3-hydroxyacyl-CoA dehydrogenase (3-oxohexanoyl-CoA) | (S)-3-Hydroxyhexanoyl-CoA + NAD+ -> 3-Oxohexanoyl-CoA + H+ + NADH | cytosol | 1.1.1.35 | WP_092157318.1 | -
HACD3: 3-hydroxyacyl-CoA dehydrogenase (3-oxooctanoyl-CoA) | 3-Oxooctanoyl-CoA + H+ + NADH <-> (S)-3-Hydroxyoctanoyl-CoA + NAD+ | cytosol | 1.1.1.35 | - | -
HACD3i: 3-hydroxyacyl-CoA dehydrogenase (3-oxooctanoyl-CoA) | (S)-3-Hydroxyoctanoyl-CoA + NAD+ -> 3-Oxooctanoyl-CoA + H+ + NADH | cytosol | 1.1.1.35 | WP_092157318.1 | -
HACD4: 3-hydroxyacyl-CoA dehydrogenase (3-oxodecanoyl-CoA) | 3-Oxodecanoyl-CoA + H+ + NADH <-> (S)-3-Hydroxydecanoyl-CoA + NAD+ | cytosol | 1.1.1.35 | - | -
HACD4i: 3-hydroxyacyl-CoA dehydrogenase (3-oxodecanoyl-CoA) | (S)-3-Hydroxydecanoyl-CoA + NAD+ -> 3-Oxodecanoyl-CoA + H+ + NADH | cytosol | 1.1.1.35 | WP_092157318.1 | -
HACD5: 3-hydroxyacyl-CoA dehydrogenase (3-oxododecanoyl-CoA) | 3-Oxododecanoyl-CoA + H+ + NADH <-> (S)-3-Hydroxydodecanoyl-CoA + NAD+ | cytosol | 1.1.1.35 | - | -
HACD5i: 3-hydroxyacyl-CoA dehydrogenase (3-oxododecanoyl-CoA) | (S)-3-Hydroxydodecanoyl-CoA + NAD+ -> 3-Oxododecanoyl-CoA + H+ + NADH | cytosol | 1.1.1.35 | WP_092157318.1 | -
HACD8: 3-hydroxyacyl-CoA dehydrogenase (3-oxooctadecanoyl-CoA), peroxisomal | 3-Oxooctadecanoyl-CoA + H+ + NADH <-> (S)-3-Hydroxyoctadecanoyl-CoA + NAD+ | cytosol | 1.1.1.35 | - | -
HACD8i: 3-hydroxyacyl-CoA dehydrogenase (3-oxooctadecanoyl-CoA) | (S)-3-Hydroxyoctadecanoyl-CoA + NAD+ -> 3-Oxooctadecanoyl-CoA + H+ + NADH | cytosol | 1.1.1.35 | WP_092157318.1 | -